Vitamin B6 metabolism - Serratia marcescens WW4
KEGG pathway smw00750
Organism: Serratia marcescens WW4 (Prokaryotes > Bacteria > Enterobacteria > Serratia)
Genes are placed on KEGG's reference pathway by orthology. The organism may not use every step.
Class: Metabolism > Metabolism of cofactors and vitamins

Pyridoxal phosphate biosynthesis, erythrose-4P => pyridoxal-P (module M00124, complete in this genome)
1) D-Erythrose 4-phosphate <=> 4-Phospho-D-erythronate. D-Erythrose 4-phosphate + NAD+ + H2O <=> 4-Phospho-D-erythronate + NADH + H+ (R01825, EC 1.2.1.72). Catalysed by D-erythrose 4-phosphate dehydrogenase: epd (SMWW4_v1c40490).
2) 4-Phospho-D-erythronate <=> 2-Oxo-3-hydroxy-4-phosphobutanoate. 4-Phospho-D-erythronate + NAD+ <=> 2-Oxo-3-hydroxy-4-phosphobutanoate + NADH + H+ (R04210, EC 1.1.1.290). Catalysed by erythronate-4-phosphate dehydrogenase: SMWW4_v1c34510.
3) 2-Oxo-3-hydroxy-4-phosphobutanoate <=> O-Phospho-4-hydroxy-L-threonine. O-Phospho-4-hydroxy-L-threonine + 2-Oxoglutarate <=> 2-Oxo-3-hydroxy-4-phosphobutanoate + L-Glutamate (R05085, EC 2.6.1.52). Catalysed by phosphoserine aminotransferase: serC (SMWW4_v1c16890).
4) O-Phospho-4-hydroxy-L-threonine => 2-Amino-3-oxo-4-phosphonooxybutyrate. O-Phospho-4-hydroxy-L-threonine + NAD+ <=> 2-Amino-3-oxo-4-phosphonooxybutyrate + NADH + H+ (R05681, EC 1.1.1.262). Catalysed by 4-hydroxythreonine-4-phosphate dehydrogenase: pdxA (SMWW4_v1c07110).
5) 2-Amino-3-oxo-4-phosphonooxybutyrate => 3-Amino-2-oxopropyl phosphate. 2-Amino-3-oxo-4-phosphonooxybutyrate <=> 3-Amino-2-oxopropyl phosphate + CO2 (R07406, EC 1.1.1.262). Catalysed by 4-hydroxythreonine-4-phosphate dehydrogenase: pdxA.
6) 3-Amino-2-oxopropyl phosphate => Pyridoxine phosphate. 3-Amino-2-oxopropyl phosphate + 1-Deoxy-D-xylulose 5-phosphate <=> Pyridoxine phosphate + Orthophosphate + 2 H2O (R05838, EC 2.6.99.2). Catalysed by pyridoxine 5-phosphate synthase: pdxJ (SMWW4_v1c37670).
7) Pyridoxine phosphate => Pyridoxal phosphate. Pyridoxine phosphate + Oxygen <=> Hydrogen peroxide + Pyridoxal phosphate (R00278, EC 1.4.3.5). Catalysed by pyridoxamine 5'-phosphate oxidase: pdxH (SMWW4_v1c22470).

Further reactions
* O-Phospho-4-hydroxy-L-threonine => 4-Hydroxy-L-threonine. O-Phospho-4-hydroxy-L-threonine + H2O <=> 4-Hydroxy-L-threonine + Orthophosphate (R05086, EC 4.2.3.1). Catalysed by threonine synthase: thrC (SMWW4_v1c06770).
* Pyridoxal => Pyridoxal phosphate. ATP + Pyridoxal <=> ADP + Pyridoxal phosphate (R00174, EC 2.7.1.35). Catalysed by pyridoxine kinase: pdxY (SMWW4_v1c22490), pdxK (SMWW4_v1c25470).
* Pyridoxine <=> Pyridoxal. Pyridoxine + Oxygen <=> Pyridoxal + Hydrogen peroxide (R01711, EC 1.4.3.5). Catalysed by pyridoxamine 5'-phosphate oxidase: pdxH.
* Pyridoxine => Pyridoxine phosphate. ATP + Pyridoxine <=> ADP + Pyridoxine phosphate (R01909, EC 2.7.1.35). Catalysed by pyridoxine kinase: pdxY, pdxK.
* Pyridoxamine phosphate => Pyridoxal phosphate. Pyridoxamine phosphate + H2O + Oxygen <=> Pyridoxal phosphate + Ammonia + Hydrogen peroxide (R00277, EC 1.4.3.5). Catalysed by pyridoxamine 5'-phosphate oxidase: pdxH.
* Pyridoxamine <=> Pyridoxal. Pyridoxamine + H2O + Oxygen <=> Pyridoxal + Ammonia + Hydrogen peroxide (R01710, EC 1.4.3.5). Catalysed by pyridoxamine 5'-phosphate oxidase: pdxH.
* Pyridoxamine => Pyridoxamine phosphate. ATP + Pyridoxamine <=> ADP + Pyridoxamine phosphate (R02493, EC 2.7.1.35). Catalysed by pyridoxine kinase: pdxY, pdxK.

Modules complete in this genome
* Pyridoxal phosphate biosynthesis, erythrose-4P => pyridoxal-P (M00124)
